Lipoprotein biosynthesis (signal peptide cleavage) in Lacipirellula parvula

Class: Protein modification. Proteins placed by automatic annotation (unreviewed entries).

Other members. Genes: lspA (PLANPX_4461, A0A5K7XNR3)
